Ubiquinone biosynthesis in Pontimonas salivibrio CL-TW6

Genome GCF_002950575.1 (Actinomycetota); 1 of 9 orthologous groups present.

- UbiA, 4-hydroxybenzoate polyprenyltransferase (COG0382; EC 2.5.1.39): C3B54_RS00305 (WP_104912730.1, 281 aa), C3B54_RS00545 (WP_104912772.1, 298 aa), C3B54_RS02260 (WP_158665469.1, 274 aa)
  an all-trans-polyprenyl diphosphate + 4-hydroxybenzoate = a 4-hydroxy-3-(all-trans-polyprenyl)benzoate + diphosphate
Not found in this genome: UbiC (COG3161), UbiD (COG0043), UbiX (COG0163), UbiH (COG0654), AarF (COG0661), UbiG (COG2227), COQ7 (COG2941), COQ4 (COG5031)
